Arhgef10l
Organism: Rattus norvegicus (translated from human by orthology)
Identifier: M0RBM9

Regulation collected from pathway and interaction resources:
- A0A0G2JSI8 regulates transcription of Arhgef10l [HTRIdb; PMID 20610535]
- A6JNT8 regulates transcription of Arhgef10l [PAZAR; PMID 19505939]
- Esr1 regulates transcription of Arhgef10l [HTRIdb, PAZAR, ReMap, DoRothEA confidence B; PMID 18414489]
- Esr2 regulates transcription of Arhgef10l [PAZAR; PMID 21235772]
- Mitf regulates transcription of Arhgef10l [PAZAR, ReMap, DoRothEA confidence B; PMID 21258399]
- Binding partners, no direction known: A6K2Y2 [HPRD, SPIKE; PMID 16169070, 17145710]; Drap1 [HPRD, SPIKE; PMID 16169070, 17145710]; Nr4a1 [HPRD, SPIKE; PMID 16169070, 17145710]; Scn2a [HPRD, SPIKE; PMID 16169070, 17145710]